thiamin diphosphate biosynthesis I (E. coli)

Organism: Streptococcus pneumoniae Taiwan19F-14
Source: SPNE487213Cyc 17.0 (computationally predicted pathway/genome database)

Steps:
1. 2-[(2R,5Z)-(2-carboxy-4-methylthiazol-5(2H)-ylidene]ethyl phosphate + 4-amino-2-methyl-5-diphosphomethylpyrimidine + 2 H+ => thiamin phosphate + CO2 + diphosphate (EC 2.5.1.3; RXN-12611)
   enzyme: thiamine-phosphate pyrophosphorylase, encoded by thiE (SPT_0741), thiE1 (SPT_0734); located in cytoplasm
2. thiamin phosphate + ATP => thiamin diphosphate + ADP (EC 2.7.4.16; THI-P-KIN-RXN)
   no enzyme is linked to this step in the database

Genes (2): thiE, thiE1

Identifier: PWY-6894
Synonyms: thiamine diphosphate biosynthesis; vitamin B1 biosynthesis
Pathway class: Thiamin Biosynthesis
Part of: superpathway of thiamin diphosphate biosynthesis I
Linked pathways: 2-[(2R,5Z)-(2-carboxy-4-methylthiazol-5(2H)-ylidene]ethyl phosphate -> thiazole biosynthesis I (E. coli); 4-amino-2-methyl-5-diphosphomethylpyrimidine -> 4-amino-2-methyl-5-diphosphomethylpyrimidine biosynthesis
Evidence: computational
